CMP-3-deoxy-D-manno-octulosonate biosynthesis in Prevotella intermedia

Class: Nucleotide-sugar biosynthesis. Proteins placed by automatic annotation (unreviewed entries).

Sub-pathway: CMP-3-deoxy-D-manno-octulosonate from 3-deoxy-D-manno-octulosonate and CTP
Step 1 of 1: 3-deoxy-manno-octulosonate cytidylyltransferase (EC 2.7.7.38). Genes: kdsB (D2S45_04590, A0A3R8HT94)
  3-deoxy-alpha-D-manno-oct-2-ulosonate + CTP = CMP-3-deoxy-beta-D-manno-octulosonate + diphosphate [RHEA:23448]
